Organism: Dyella marensis. Proteins placed by automatic annotation (unreviewed entries).

Sub-pathway: acetoacetate and fumarate from L-phenylalanine
Step 1 of 6: phenylalanine 4-monooxygenase (EC 1.14.16.1). Genes: SAMN02799615_02667 (A0A1I2GIF5)
  (6R)-L-erythro-5,6,7,8-tetrahydrobiopterin + L-phenylalanine + O2 = (4aS,6R)-4a-hydroxy-L-erythro-5,6,7,8-tetrahydrobiopterin + L-tyrosine [RHEA:20273]
Step 4 of 6: homogentisate 1,2-dioxygenase (EC 1.13.11.5). Genes: hmgA (SAMN02799615_04398, A0A1I2K916)
  homogentisate + O2 = 4-maleylacetoacetate + H(+) [RHEA:15449]

Pathway: L-phenylalanine degradation (amino-acid degradation) in Dyella marensis.
